Molybdopterin biosynthesis in Cercospora berteroae

Class: Cofactor biosynthesis. Proteins placed by automatic annotation (unreviewed entries).

Member: molybdopterin-synthase adenylyltransferase (EC 2.7.7.80); molybdopterin synthase sulfurtransferase (EC 2.8.1.11). Genes: uba4 (CBER1_03268, A0A2S6C247)
  [molybdopterin-synthase sulfur-carrier protein]-C-terminal Gly-Gly + ATP + H(+) = [molybdopterin-synthase sulfur-carrier protein]-C-terminal Gly-Gly-AMP + diphosphate [RHEA:43616]
  [molybdopterin-synthase sulfur-carrier protein]-C-terminal Gly-Gly-AMP + S-sulfanyl-L-cysteinyl-[cysteine desulfurase] + AH2 = [molybdopterin-synthase sulfur-carrier protein]-C-terminal-Gly-aminoethanethioate + L-cysteinyl-[cysteine desulfurase] + A + AMP + 2 H(+) [RHEA:48612]
Member: cyclic pyranopterin monophosphate synthase (EC 4.6.1.17); GTP 3',8-cyclase (EC 4.1.99.22). Genes: CBER1_00482 (A0A2S6CBL5)
  (8S)-3',8-cyclo-7,8-dihydroguanosine 5'-triphosphate = cyclic pyranopterin phosphate + diphosphate [RHEA:49580]
  GTP + AH2 + S-adenosyl-L-methionine = (8S)-3',8-cyclo-7,8-dihydroguanosine 5'-triphosphate + 5'-deoxyadenosine + L-methionine + A + H(+) [RHEA:49576]
Other members. Genes: cnxG (CBER1_08875, A0A2S6CII2), CBER1_11037 (A0A2S6CJQ5)
